TCA cycle in Micromonospora cremea DSM 45599
Subsystem of EMBL GEMs Micromonospora cremea DSM 45599, a genome-scale metabolic model of Micromonospora cremea DSM 45599. It holds 4 reactions and 7 genes.
The model file names no subsystems; reactions are grouped by the subsystem or pathway that their identifiers have in BiGG, VMH, KEGG or MetaCyc, so a group may be only a fragment of its pathway.

- 2-Oxoglutarate + CoA + H+ + Oxidized ferredoxin -> CO2 + Succinyl-CoA + Reduced ferredoxin in the cytosol. 2-oxoglutarate synthase (rev) (EC 1.2.7.3), no gene assigned.
- ATP + Bicarbonate + Pyruvate -> ADP + H+ + Oxaloacetate + Phosphate in the cytosol. Pyruvate carboxylase (EC 6.4.1.1), encoded by WP_074314214.1 or WP_074315640.1 or WP_074318069.1 or (WP_074314214.1 and WP_074315640.1).
- NAD+ + Dihydrolipoamide -> H+ + NADH + Lipoamide in the cytosol. Pyruvate dehydrogenase (dihydrolipoamide dehydrogenase) reversible (EC 1.8.1.4), encoded by WP_074308214.1 or WP_074313219.1 or (WP_074309003.1 and WP_074316742.1).
- 2-Oxoglutarate + H+ + Lipoamide <-> CO2 + S Succinyldihydrolipoamide in the cytosol. Oxoglutarate dehydrogenase (lipoamide) (EC 1.2.4.2), no gene assigned.